Valine, leucine, and isoleucine metabolism in Amphiplicatus metriothermophilus CGMCC 1 12710
Subsystem of EMBL GEMs Amphiplicatus metriothermophilus CGMCC 1 12710, a genome-scale metabolic model of Amphiplicatus metriothermophilus CGMCC 1 12710. It holds 21 reactions and 20 genes.
The model file names no subsystems; reactions are grouped by the subsystem or pathway that their identifiers have in BiGG, VMH, KEGG or MetaCyc, so a group may be only a fragment of its pathway.

1. 3-hydroxyisobutyryl-CoA hydrolase (3HBCOAHL), EC 3.1.2.4
   H2O + (S)-3-Hydroxyisobutyryl-CoA => Coenzyme A + H+ + 3-Hydroxy-2-methylpropanoate  (cytosol)

2. 3-hydroxyisobutyrate dehydrogenase (HIBDkt), EC 1.1.1.35
   Nicotinamide adenine dinucleotide + 3-Hydroxy-2-methylpropanoate => H+ + Nicotinamide adenine dinucleotide - reduced + (S)-Methylmalonate semialdehyde  (cytosol)
   Genes: WP_089412996.1 or WP_089413039.1

3. Acetolactate synthase (ACLS), EC 2.2.1.6
   H+ + 2 Pyruvate => (S)-2-Acetolactate + CO2  (cytosol)
   Genes: WP_089411685.1 or (WP_089413064.1 and WP_089413090.1)

4. Ketol-acid reductoisomerase (2,3-dihydroxy-3-methylbutanoate) (KARA1), EC 1.1.1.86
   (R)-2,3-Dihydroxy-3-methylbutanoate + Nicotinamide adenine dinucleotide phosphate <=> (S)-2-Acetolactate + H+ + Nicotinamide adenine dinucleotide phosphate - reduced  (cytosol)
   Genes: WP_089413063.1

5. Acyl CoA dehydrogenase  isobutyryl CoA (ACOADH2), EC 1.3.99.2
   O2 + 2 Isobutyryl-CoA => 2 H2O + 2 2-Methylprop-2-enoyl-CoA  (cytosol)
   Genes: WP_089412999.1

6. Dihydroxy-acid dehydratase (2,3-dihydroxy-3-methylbutanoate) (DHAD1), EC 4.2.1.9
   (R)-2,3-Dihydroxy-3-methylbutanoate => 3-Methyl-2-oxobutanoate + H2O  (cytosol)
   Genes: WP_089410655.1 or WP_089413019.1 or WP_089413062.1

7. 2-isopropylmalate synthase (IPPS), EC 2.3.3.13
   3-Methyl-2-oxobutanoate + Acetyl-CoA + H2O => 3-Carboxy-3-hydroxy-4-methylpentanoate + Coenzyme A + H+  (cytosol)
   Genes: WP_089413091.1

8. 2-isopropylmalate hydratase (IPPMIb), EC 4.2.1.33
   2-Isopropylmaleate + H2O <=> 3-Carboxy-3-hydroxy-4-methylpentanoate  (cytosol)
   Genes: WP_089413065.1 or (WP_089411741.1 and WP_089413092.1) or (WP_089413065.1 and WP_089413092.1)

9. Valine dehydrogenase (VALDHr), EC 1.4.1.23, 1.4.1.9
   H2O + Nicotinamide adenine dinucleotide + L-Valine <=> 3-Methyl-2-oxobutanoate + H+ + Nicotinamide adenine dinucleotide - reduced + Ammonium  (cytosol)
   Genes: WP_089413087.1

10. Valine transaminase (VALTA), EC 2.6.1.6
   2-Oxoglutarate + L-Valine <=> 3-Methyl-2-oxobutanoate + L-Glutamate  (cytosol)
   Genes: WP_089410714.1 or WP_089411742.1

11. Isoleucine transaminase (ILETA), EC 2.6.1.42
   2-Oxoglutarate + L-Isoleucine <=> (S)-3-Methyl-2-oxopentanoate + L-Glutamate  (cytosol)
   Genes: WP_089410714.1 or WP_089411742.1

12. Leucine transaminase (LEUTA), EC 2.6.1.67
   2-Oxoglutarate + L-Leucine <=> 4-Methyl-2-oxopentanoate + L-Glutamate  (cytosol)
   Genes: WP_089410714.1

13. Leucine transaminase (irreversible) (LEUTAi), EC 2.6.1.67
   4-Methyl-2-oxopentanoate + L-Glutamate => 2-Oxoglutarate + L-Leucine  (cytosol)
   Genes: WP_089411742.1

14. L leucine dehydrogenase (LLEUDr), EC 1.4.1.9
   H2O + L-Leucine + Nicotinamide adenine dinucleotide <=> 4-Methyl-2-oxopentanoate + H+ + Nicotinamide adenine dinucleotide - reduced + Ammonium  (cytosol)
   Genes: WP_089413087.1

15. 3-isopropylmalate dehydrogenase (IPMD), EC 1.1.1.85
   3-Carboxy-2-hydroxy-4-methylpentanoate + Nicotinamide adenine dinucleotide => 3-Carboxy-4-methyl-2-oxopentanoate + H+ + Nicotinamide adenine dinucleotide - reduced  (cytosol)
   Genes: WP_089413066.1

16. 2-Oxo-4-methyl-3-carboxypentanoate decarboxylation (OMCDC), EC 1.1.1.85
   3-Carboxy-4-methyl-2-oxopentanoate + H+ => 4-Methyl-2-oxopentanoate + CO2  (cytosol)
   Genes: WP_089413066.1 (can also be spontaneous)

17. 3-isopropylmalate dehydratase (IPPMIa), EC 4.2.1.33
   3-Carboxy-2-hydroxy-4-methylpentanoate <=> 2-Isopropylmaleate + H2O  (cytosol)
   Genes: WP_089413065.1 or (WP_089411741.1 and WP_089413092.1) or (WP_089413065.1 and WP_089413092.1)

18. L-threonine deaminase (THRD_L), EC 4.3.1.19
   L-Threonine => 2-Oxobutanoate + Ammonium  (cytosol)
   Genes: WP_089411310.1 or WP_089412423.1

19. 2-aceto-2-hydroxybutanoate synthase (ACHBS), EC 2.2.1.6
   2-Oxobutanoate + H+ + Pyruvate => (S)-2-Aceto-2-hydroxybutanoate + CO2  (cytosol)
   Genes: WP_089413064.1 and WP_089413090.1

20. Ketol-acid reductoisomerase (2-Acetolactate) (KARA2), EC 1.1.1.86
   (S)-2-Aceto-2-hydroxybutanoate + H+ + Nicotinamide adenine dinucleotide phosphate - reduced <=> (R)-2,3-Dihydroxy-3-methylpentanoate + Nicotinamide adenine dinucleotide phosphate  (cytosol)
   Genes: WP_089413063.1

21. Dihydroxy-acid dehydratase (2,3-dihydroxy-3-methylpentanoate) (DHAD2), EC 4.2.1.9
   (R)-2,3-Dihydroxy-3-methylpentanoate => (S)-3-Methyl-2-oxopentanoate + H2O  (cytosol)
   Genes: WP_089410655.1 or WP_089413019.1 or WP_089413062.1